MapMan bin: Protein homeostasis > ubiquitin-proteasome system > ubiquitin-fold protein conjugation > Cullin-based ubiquitylation complexes > CUL4-DDB1 E3 ubiquitin ligase complexes > substrate adaptor activities > substrate adaptor (OZS3)
Species: Oryza sativa Kitaake
Database: MapMan bin assignment (PLAZA 5.0)
Identifier: 19.2.2.8.3.4.1
Parent bin: Protein homeostasis > ubiquitin-proteasome system > ubiquitin-fold protein conjugation > Cullin-based ubiquitylation complexes > CUL4-DDB1 E3 ubiquitin ligase complexes > substrate adaptor activities

Genes assigned to this bin (1):
- OsKitaake10g124200
